Gluconeogenesis in Arenimonas terrae

Class: Carbohydrate biosynthesis. Proteins placed by automatic annotation (unreviewed entries).

Member: phosphoenolpyruvate carboxykinase (GTP) (EC 4.1.1.32). Genes: pckG (E1B00_10175, A0A5C4RS70)
  oxaloacetate + GTP = phosphoenolpyruvate + GDP + CO2 [RHEA:10388]
Member: pyruvate, water dikinase (EC 2.7.9.2). Genes: E1B00_02520 (A0A5C4RUQ7)
  pyruvate + ATP + H2O = phosphoenolpyruvate + AMP + phosphate + 2 H(+) [RHEA:11364]
Member: glucose-6-phosphate isomerase (EC 5.3.1.9). Genes: pgi (E1B00_04125, A0A5C4RUG4)
  alpha-D-glucose 6-phosphate = beta-D-fructose 6-phosphate [RHEA:11816]
Member: triose-phosphate isomerase (EC 5.3.1.1). Genes: tpiA (E1B00_00895, A0A5C4RTY1)
  D-glyceraldehyde 3-phosphate = dihydroxyacetone phosphate [RHEA:18585]
